DNA replication in Microbacterium mangrovi

Class: Genetic information processing. Proteins placed by automatic annotation (unreviewed entries).

Member: ribonucleoside-diphosphate reductase (EC 1.17.4.1). Genes: LK09_06155 (A0A0B2A4W4), LK09_06150 (A0A0B2A9X0)
  a 2'-deoxyribonucleoside 5'-diphosphate + [thioredoxin]-disulfide + H2O = a ribonucleoside 5'-diphosphate + [thioredoxin]-dithiol [RHEA:23252]
